One subsystem of EMBL GEMs Pseudomonas sagittaria JCM 18195, a genome-scale metabolic model of Pseudomonas sagittaria JCM 18195: 18 reactions and 48 genes.
The model file names no subsystems; reactions are grouped by the subsystem or pathway that their identifiers have in BiGG, VMH, KEGG or MetaCyc, so a group may be only a fragment of its pathway.

1. ATP synthase (four protons for one ATP) (periplasm), EC 3.6.3.14
   ADP [cytosol] + Phosphate [cytosol] + 4 H+ [periplasm] → ATP [cytosol] + 3 H+ [cytosol] + H2O [cytosol]
   Genes: WP_072325766.1 and WP_090313488.1 and WP_092434773.1 and WP_092434776.1 and WP_092434779.1 and WP_092434782.1 and WP_092434785.1 and WP_092434787.1

2. Glucose dehydrogenase (ubiquinone-8 as acceptor) (periplasm)
   Ubiquinone-8 [cytosol] + D-Glucose [periplasm] + H2O [periplasm] → Ubiquinol-8 [cytosol] + D-Gluconate [periplasm] + H+ [periplasm]
   Genes: WP_092432694.1

3. L-Lactate dehydrogenase (ubiquinone), EC 1.1.2.3
   L-Lactate + Ubiquinone-8 → Pyruvate + Ubiquinol-8  (cytosol)
   Genes: WP_092429423.1

4. NADH dehydrogenase (ubiquinone-8 & 3 protons) (periplasm), EC 1.6.5.3
   4 H+ [cytosol] + Nicotinamide adenine dinucleotide - reduced [cytosol] + Ubiquinone-8 [cytosol] → Nicotinamide adenine dinucleotide [cytosol] + Ubiquinol-8 [cytosol] + 3 H+ [periplasm]
   Genes: WP_090308538.1 and WP_090308544.1 and WP_092429427.1 and WP_092429429.1 and WP_092429431.1 and WP_092429433.1 and WP_092429435.1 and WP_092429437.1 and WP_092429439.1 and WP_092429441.1 and WP_092429443.1 and WP_092429445.1 and WP_092429863.1

5. NADH dehydrogenase (ubiquinone-8 )
   H+ + Nicotinamide adenine dinucleotide - reduced + Ubiquinone-8 → Nicotinamide adenine dinucleotide + Ubiquinol-8  (cytosol)
   Genes: WP_092427758.1 or WP_092434740.1

6. NADPH Quinone Reductase (Ubiquinone-8)
   H+ + Nicotinamide adenine dinucleotide phosphate - reduced + Ubiquinone-8 → Nicotinamide adenine dinucleotide phosphate + Ubiquinol-8  (cytosol)
   Genes: WP_092433455.1

7. NAD transhydrogenase, EC 1.6.1.3
   Nicotinamide adenine dinucleotide + Nicotinamide adenine dinucleotide phosphate - reduced → Nicotinamide adenine dinucleotide - reduced + Nicotinamide adenine dinucleotide phosphate  (cytosol)
   Genes: WP_092431253.1

8. QRr
   H+ + Nicotinamide adenine dinucleotide phosphate - reduced + Ubiquinone → Nicotinamide adenine dinucleotide phosphate + Ubiquinol  (cytosol)
   Genes: WP_092432920.1

9. Succinate dehydrogenase (irreversible)
   Ubiquinone-8 + Succinate → Fumarate + Ubiquinol-8  (cytosol)
   Genes: WP_090308041.1 and WP_092429176.1 and WP_092429178.1 and WP_092429180.1

10. Thioredoxin reductase (NADPH), EC 1.8.1.9
   H+ + Nicotinamide adenine dinucleotide phosphate - reduced + Oxidized thioredoxin → Nicotinamide adenine dinucleotide phosphate + Reduced thioredoxin  (cytosol)
   Genes: WP_092430187.1 or WP_092432057.1 or WP_092434156.1 or (WP_090312661.1 and WP_092434156.1)

11. CYO1b
   0.5 O2 + 2 Ferrocytochrome c C42H53FeN8O6S2 → H2O + 2 Ferricytochrome c  (cytosol)
   Genes: WP_092431777.1 and WP_092431779.1 and WP_092431781.1 and WP_092431784.1

12. CYO1 KT
   2 H+ [cytosol] + Ubiquinol-8 [cytosol] + 2 Ferricytochrome c [cytosol] → Ubiquinone-8 [cytosol] + 2 H+ [periplasm] + 2 Ferrocytochrome c C42H53FeN8O6S2 [cytosol]
   Genes: WP_092427271.1 and WP_092427274.1 and WP_092427277.1

13. L-Lactate dehydrogenase (menaquinone), EC 1.1.2.3
   L-Lactate + Menaquinone 8 → Menaquinol 8 + Pyruvate  (cytosol)
   Genes: WP_092429423.1

14. Nitrate reductase (Menaquinol-8)
   2 H+ [cytosol] + Menaquinol 8 [cytosol] + Nitrate [cytosol] → H2O [cytosol] + Menaquinone 8 [cytosol] + Nitrite [cytosol] + 2 H+ [extracellular space]

15. NADH dehydrogenase (menaquinone-8 & 0 protons)
   H+ + Menaquinone 8 + Nicotinamide adenine dinucleotide - reduced → Menaquinol 8 + Nicotinamide adenine dinucleotide  (cytosol)
   Genes: WP_092435316.1

16. Tetrathionate Dehydrogenase menaquinone 8  periplasm
   Menaquinol 8 [cytosol] + Tetrathionate [periplasm] → Menaquinone 8 [cytosol] + 2 H+ [periplasm] + 2 Thiosulfate [periplasm]

17. NADPH Quinone Reductase (Menaquinone-8)
   H+ + Menaquinone 8 + Nicotinamide adenine dinucleotide phosphate - reduced → Menaquinol 8 + Nicotinamide adenine dinucleotide phosphate  (cytosol)
   Genes: WP_092435316.1

18. Nitrite Reductase (NADH), EC 1.7.1.4
   5 H+ + 3 Nicotinamide adenine dinucleotide - reduced + Nitrite → 2 H2O + 3 Nicotinamide adenine dinucleotide + Ammonium  (cytosol)
   Genes: (WP_092428186.1 and WP_092428188.1) or (WP_092429110.1 and WP_092429112.1)

Subsystem: Oxidative Phosphorylation